Organism: Coraliomargarita sinensis. Proteins placed by automatic annotation (unreviewed entries).

Sub-pathway: acetyl-CoA from acetate
Step 1 of 2: acetate kinase (EC 2.7.2.1). Genes: ackA (DDZ13_09330, A0A317ZEH4)
  acetate + ATP = acetyl phosphate + ADP [RHEA:11352]

Pathway: acetyl-CoA biosynthesis (metabolic intermediate biosynthesis) in Coraliomargarita sinensis.
